L-arginine biosynthesis in Pseudohongiella acticola

Class: Amino-acid biosynthesis. Proteins placed by automatic annotation (unreviewed entries).

Sub-pathway: N(2)-acetyl-L-ornithine from L-glutamate
Step 1 of 4: amino-acid N-acetyltransferase (EC 2.3.1.1). Genes: argA (PHACT_09900, A0A1E8CLQ8)
  L-glutamate + acetyl-CoA = N-acetyl-L-glutamate + CoA + H(+) [RHEA:24292]
Step 1 of 4: amino-acid N-acetyltransferase (EC 2.3.1.1); glutamate N-acetyltransferase (EC 2.3.1.35). Genes: argJ (PHACT_14880, A0A1E8CFK7)
  L-glutamate + acetyl-CoA = N-acetyl-L-glutamate + CoA + H(+) [RHEA:24292]
  N(2)-acetyl-L-ornithine + L-glutamate = N-acetyl-L-glutamate + L-ornithine [RHEA:15349]
Step 2 of 4: acetylglutamate kinase (EC 2.7.2.8). Genes: argB (PHACT_08720, A0A1E8CLN8)
  N-acetyl-L-glutamate + ATP = N-acetyl-L-glutamyl 5-phosphate + ADP [RHEA:14629]
Step 3 of 4: N-acetyl-gamma-glutamyl-phosphate reductase (EC 1.2.1.38). Genes: argC (PHACT_12175, A0A1E8CPG0)
  N-acetyl-L-glutamate 5-semialdehyde + phosphate + NADP(+) = N-acetyl-L-glutamyl 5-phosphate + NADPH + H(+) [RHEA:21588]

Sub-pathway: carbamoyl phosphate from bicarbonate
Step 1 of 1: carbamoyl-phosphate synthase (glutamine-hydrolyzing) (EC 6.3.5.5). Genes: carA (PHACT_11330, A0A1E8CML1)
  hydrogencarbonate + L-glutamine + 2 ATP + H2O = carbamoyl phosphate + L-glutamate + 2 ADP + phosphate + 2 H(+) [RHEA:18633]
  L-glutamine + H2O = L-glutamate + NH4(+) [RHEA:15889]
Step 1 of 1: carbamoyl-phosphate synthase (glutamine-hydrolyzing) (EC 6.3.5.5); carbamoyl-phosphate synthase (ammonia) (EC 6.3.4.16). Genes: carB (PHACT_11335, A0A1E8CMX4)
  hydrogencarbonate + L-glutamine + 2 ATP + H2O = carbamoyl phosphate + L-glutamate + 2 ADP + phosphate + 2 H(+) [RHEA:18633]
  hydrogencarbonate + NH4(+) + 2 ATP = carbamoyl phosphate + 2 ADP + phosphate + 2 H(+) [RHEA:18029]

Sub-pathway: L-arginine from L-ornithine and carbamoyl phosphate
Step 2 of 3: argininosuccinate synthase (EC 6.3.4.5). Genes: argG (PHACT_02015, A0A1E8CI57)
  L-citrulline + L-aspartate + ATP = 2-(N(omega)-L-arginino)succinate + AMP + diphosphate + H(+) [RHEA:10932]
Step 3 of 3: argininosuccinate lyase (EC 4.3.2.1). Genes: argH (PHACT_07105, A0A1E8CKD8)
  2-(N(omega)-L-arginino)succinate = fumarate + L-arginine [RHEA:24020]
